A KEGG organism pathway
Organism: Leuconostoc pseudomesenteroides (Prokaryotes > Bacteria > Bacilli > Leuconostoc)
Projected from a reference pathway through KEGG orthologs, so not all of it need apply to this organism.

Reactions
  1D-myo-Inositol 3-phosphate => myo-Inositol. 1D-myo-Inositol 3-phosphate + H2O <=> myo-Inositol + Orthophosphate (R01187, EC 3.1.3.25). Catalysed by myo-inositol-1(or 4)-monophosphatase: FGL85_09120.
  Inositol 1-phosphate => myo-Inositol. Inositol 1-phosphate + H2O <=> myo-Inositol + Orthophosphate (R01185, EC 3.1.3.25). Catalysed by myo-inositol-1(or 4)-monophosphatase: FGL85_09120.
  Glycerone phosphate => D-Glyceraldehyde 3-phosphate. D-Glyceraldehyde 3-phosphate <=> Glycerone phosphate (R01015, EC 5.3.1.1). Catalysed by triosephosphate isomerase (TIM): FGL85_01245.
  myo-Inositol 4-phosphate => myo-Inositol. myo-Inositol 4-phosphate + H2O <=> myo-Inositol + Orthophosphate (R01186, EC 3.1.3.25). Catalysed by myo-inositol-1(or 4)-monophosphatase: FGL85_09120.
  scyllo-Inositol <=> 2,4,6/3,5-Pentahydroxycyclohexanone. scyllo-Inositol + NADP+ <=> 2,4,6/3,5-Pentahydroxycyclohexanone + NADPH + H+ (R09954, EC 1.1.1.-). Catalysed by scyllo-inositol 2-dehydrogenase (NADP+): FGL85_07265.

The pathway described above: Inositol phosphate metabolism - Leuconostoc pseudomesenteroides
KEGG pathway lpse00562
Class: Metabolism > Carbohydrate metabolism
